MapMan bin: Protein biosynthesis > ribosome biogenesis > large ribosomal subunit (LSU) > LSU proteome > component RPL35a
Species: Micromonas commoda
Database: MapMan bin assignment (PLAZA 5.0)
Identifier: 17.1.2.1.36
Parent bin: Protein biosynthesis > ribosome biogenesis > large ribosomal subunit (LSU) > LSU proteome

Genes assigned to this bin (1):
- MCO14G526
